Organism: Allonocardiopsis opalescens. Proteins placed by automatic annotation (unreviewed entries).

Sub-pathway: L-leucine from 3-methyl-2-oxobutanoate
Step 1 of 4: 2-isopropylmalate synthase (EC 2.3.3.13). Genes: leuA (CLV72_1011307, A0A2T0QFJ2)
  3-methyl-2-oxobutanoate + acetyl-CoA + H2O = (2S)-2-isopropylmalate + CoA + H(+) [RHEA:21524]
Step 2 of 4: 3-isopropylmalate dehydratase (EC 4.2.1.33). Genes: leuD (CLV72_109268, A0A2T0PVV1), leuC (CLV72_109269, A0A2T0PW54)
  (2R,3S)-3-isopropylmalate = (2S)-2-isopropylmalate [RHEA:32287]
Step 4 of 4: branched-chain-amino-acid transaminase (EC 2.6.1.42). Genes: CLV72_109284 (A0A2T0PVW7)
  L-leucine + 2-oxoglutarate = 4-methyl-2-oxopentanoate + L-glutamate [RHEA:18321]
  L-valine + 2-oxoglutarate = 3-methyl-2-oxobutanoate + L-glutamate [RHEA:24813]
  L-isoleucine + 2-oxoglutarate = (S)-3-methyl-2-oxopentanoate + L-glutamate [RHEA:24801]

Pathway: L-leucine biosynthesis (amino-acid biosynthesis) in Allonocardiopsis opalescens.
